# Protein homeostasis > ubiquitin-proteasome system > 26S proteasome > 19S regulatory particle > base subcomplex > regulatory component RPT1

Organism: Spirodela polyrhiza
Source: MapMan bin assignment (MapMan store resource 545)

Genes assigned to this bin (2):
- spipo9g0002100
- spipo16g0056800

Identifier: 19.2.5.2.1.1
Parent bin: Protein homeostasis > ubiquitin-proteasome system > 26S proteasome > 19S regulatory particle > base subcomplex
